One subsystem of Gut microbiome atlas model msp_2015, a genome-scale metabolic model of unclassified Phascolarctobacterium (metagenomic species pangenome msp_2015): 3 reactions.
The model file names no subsystems; reactions are grouped by the subsystem or pathway that their identifiers have in BiGG, VMH, KEGG or MetaCyc, so a group may be only a fragment of its pathway.

reaction | equation | compartment | EC | gene rule | PMID
L-Phenylalanine:2-oxoglutarate aminotransferase | 2-Oxoglutarate + L-Phenylalanine <-> L-Glutamate + Phenylpyruvate | cytosol | 2.6.1.1, 2.6.1.1, 2.6.1.9, 2.6.1.5, 2.6.1.57, 2.6.1.58, 2.6.1.9 | - | -
D-Phenylalanine:2-oxoglutarate aminotransferase | 2-Oxoglutarate + D-Phenylalanine <-> Phenylpyruvate + D-Glutamate | cytosol | 2.6.1.21 | - | -
Phenylacetate:CoA ligase | ATP + CoA + PACT -> PPi + AMP + Phenylacetyl-CoA | cytosol | 6.2.1.30 | - | -

Subsystem: Phenylalanine metabolism